Pathway: Pyruvate metabolism - Rhizobium etli bv. mimosae Mim1
KEGG pathway rel00620
Organism: Rhizobium etli bv. mimosae Mim1 (Prokaryotes > Bacteria > Alphaproteobacteria > Rhizobium)
Projected from a reference pathway through KEGG orthologs, so not all of it need apply to this organism.
Class: Metabolism > Carbohydrate metabolism

[Pyruvate oxidation, pyruvate => acetyl-CoA (module M00307, complete in this genome)]
1) Pyruvate + Thiamin diphosphate => 2-(alpha-Hydroxyethyl)thiamine diphosphate. Pyruvate + Thiamin diphosphate <=> 2-(alpha-Hydroxyethyl)thiamine diphosphate + CO2 (R00014, EC 1.2.4.1). Catalysed by pyruvate dehydrogenase E1 component subunit alpha: pdhA (REMIM1_CH01992); pyruvate dehydrogenase E1 component subunit beta: pdhB-1 (REMIM1_CH01993).
2) 2-(alpha-Hydroxyethyl)thiamine diphosphate + Enzyme N6-(lipoyl)lysine <=> [Dihydrolipoyllysine-residue acetyltransferase] S-acetyldihydrolipoyllysine + Thiamin diphosphate (R03270, EC 1.2.4.1). Catalysed by pyruvate dehydrogenase E1 component subunit alpha: pdhA; pyruvate dehydrogenase E1 component subunit beta: pdhB-1.
3) [Dihydrolipoyllysine-residue acetyltransferase] S-acetyldihydrolipoyllysine <=> Acetyl-CoA + Enzyme N6-(dihydrolipoyl)lysine. Acetyl-CoA + Enzyme N6-(dihydrolipoyl)lysine <=> CoA + [Dihydrolipoyllysine-residue acetyltransferase] S-acetyldihydrolipoyllysine (R02569, EC 2.3.1.12). Catalysed by pyruvate dehydrogenase E2 component (dihydrolipoyllysine-residue acetyltransferase): pdhC-1 (REMIM1_CH01994), pdhC-2 (REMIM1_PF00817), acoC-1 (REMIM1_PF00857), acoC-2 (REMIM1_PF00870).
  Alternative to steps 1-3: Pyruvate => Acetyl-CoA. Pyruvate + CoA + NAD+ <=> Acetyl-CoA + CO2 + NADH + H+ (R00209, EC 1.2.1.104). Catalysed by pyruvate dehydrogenase E1 component subunit alpha: pdhA; pyruvate dehydrogenase E1 component subunit beta: pdhB-1; dihydrolipoyl dehydrogenase: lpdA-1 (REMIM1_CH01997), lpdA-2 (REMIM1_PF00816), lpdV (REMIM1_PB00074), REMIM1_CH03974; pyruvate dehydrogenase E2 component (dihydrolipoyllysine-residue acetyltransferase): pdhC-1, pdhC-2, acoC-1, acoC-2.
4) Enzyme N6-(dihydrolipoyl)lysine <=> Enzyme N6-(lipoyl)lysine. Enzyme N6-(dihydrolipoyl)lysine + NAD+ <=> Enzyme N6-(lipoyl)lysine + NADH + H+ (R07618, EC 1.8.1.4). Catalysed by dihydrolipoyl dehydrogenase: lpdA-1, lpdA-2, lpdV, REMIM1_CH03974.

[Phosphate acetyltransferase-acetate kinase pathway, acetyl-CoA => acetate (module M00579, complete in this genome)]
1) Acetyl-CoA <=> Acetyl phosphate. Acetyl-CoA + Orthophosphate <=> CoA + Acetyl phosphate (R00230, EC 2.3.1.8). Catalysed by phosphate acetyltransferase: REMIM1_PF00830.
2) Acetyl phosphate <=> Acetate. ATP + Acetate <=> ADP + Acetyl phosphate (R00315, EC 2.7.2.1). Catalysed by acetate kinase: ackA (REMIM1_CH03505).

[CAM (Crassulacean acid metabolism), light (module M00169, complete in this genome)]
1) (S)-Malate <=> Pyruvate + CO2. (S)-Malate + NADP+ <=> Pyruvate + CO2 + NADPH + H+ (R00216, EC 1.1.1.40). Catalysed by malate dehydrogenase (oxaloacetate-decarboxylating)(NADP+): tme (REMIM1_CH00396), REMIM1_CH02367.
2) Pyruvate <=> Phosphoenolpyruvate. ATP + Pyruvate + Orthophosphate <=> AMP + Phosphoenolpyruvate + Diphosphate (R00206, EC 2.7.9.1). Catalysed by pyruvate, orthophosphate dikinase: ppdK (REMIM1_CH01025).

[Further reactions]
  Oxaloacetate <=> (S)-Malate. (S)-Malate + NAD+ <=> Oxaloacetate + NADH + H+ (R00342, EC 1.1.1.37). Catalysed by malate dehydrogenase: mdh (REMIM1_CH03984).
  Phosphoenolpyruvate => Pyruvate. ATP + Pyruvate <=> ADP + Phosphoenolpyruvate (R00200, EC 2.7.1.40). Catalysed by pyruvate kinase: REMIM1_CH03613.
  Acetyl phosphate => Acetate. Acetyl phosphate + H2O <=> Acetate + Orthophosphate (R00317, EC 3.6.1.7). Catalysed by acylphosphatase: acyP (REMIM1_CH02393).
  Acetate <=> Acetyl adenylate. ATP + Acetate <=> Diphosphate + Acetyl adenylate (R00316, EC 6.2.1.1). Catalysed by acetyl-CoA synthetase: acsA (REMIM1_CH04230), REMIM1_CH03856.
  Acetyl adenylate <=> Acetyl-CoA. Acetyl adenylate + CoA <=> AMP + Acetyl-CoA (R00236, EC 6.2.1.1). Catalysed by acetyl-CoA synthetase: acsA, REMIM1_CH03856.
  Acetyl-CoA => Acetoacetyl-CoA. 2 Acetyl-CoA <=> CoA + Acetoacetyl-CoA (R00238, EC 2.3.1.9). Catalysed by acetyl-CoA C-acetyltransferase: fadA (REMIM1_CH00568), REMIM1_PB00069, vraB (REMIM1_PF00015), phbA-1 (REMIM1_CH04115), phbA-2 (REMIM1_PC00128), bktB (REMIM1_PF00886), REMIM1_PF00895.
  Acetyl-CoA => (S)-Malate. (S)-Malate + CoA <=> Acetyl-CoA + H2O + Glyoxylate (R00472, EC 2.3.3.9). Catalysed by malate synthase: glcB (REMIM1_CH00053).
  Pyruvate => Oxaloacetate. ATP + Pyruvate + HCO3- <=> ADP + Orthophosphate + Oxaloacetate (R00344, EC 6.4.1.1). Catalysed by pyruvate carboxylase: pyc (REMIM1_CH04099).
  Acetyl-CoA => Malonyl-CoA. ATP + Acetyl-CoA + HCO3- <=> ADP + Orthophosphate + Malonyl-CoA (R00742, EC 6.4.1.2). Catalysed by acetyl-CoA carboxylase, biotin carboxylase subunit: accC-1 (REMIM1_CH01922), accC-2 (REMIM1_PF00151); acetyl-CoA carboxylase carboxyl transferase subunit alpha: accA (REMIM1_CH03915); acetyl-CoA carboxylase carboxyl transferase subunit beta: accD (REMIM1_CH00023); acetyl-CoA carboxylase biotin carboxyl carrier protein: accB (REMIM1_CH01923), REMIM1_PF00150; acetyl-CoA/propionyl-CoA/long-chain acyl-CoA carboxylase, biotin carboxylase, biotin carboxyl carrier protein: REMIM1_PF00841.
  Acetyl-CoA <=> Acetate. Acetyl-CoA + Propanoate <=> Acetate + Propanoyl-CoA (R00928, EC 2.8.3.1). Catalysed by propionate CoA-transferase: REMIM1_CH01755.
  Acetyl-CoA => alpha-Isopropylmalate. alpha-Isopropylmalate + CoA <=> Acetyl-CoA + 3-Methyl-2-oxobutanoic acid + H2O (R01213, EC 2.3.3.13). Catalysed by 2-isopropylmalate synthase: REMIM1_CH01430, leuA (REMIM1_CH03111).
  (R)-Lactate => Pyruvate. (R)-Lactate + 2 Ferricytochrome c <=> Pyruvate + 2 Ferrocytochrome c + 2 H+ (R00197, EC 1.1.2.4). Catalysed by D-lactate dehydrogenase (cytochrome): REMIM1_CH02848, REMIM1_PF00308.
  Oxaloacetate <=> Phosphoenolpyruvate. ATP + Oxaloacetate <=> ADP + Phosphoenolpyruvate + CO2 (R00341, EC 4.1.1.49). Catalysed by phosphoenolpyruvate carboxykinase (ATP): pckA (REMIM1_CH00037).
  Phosphoenolpyruvate => Pyruvate. Nucleoside triphosphate + Pyruvate <=> NDP + Phosphoenolpyruvate (R02320, EC 2.7.1.40). Catalysed by pyruvate kinase: REMIM1_CH03613.
  (S)-Malate <=> Fumarate. (S)-Malate <=> Fumarate + H2O (R01082, EC 4.2.1.2). Catalysed by fumarate hydratase, class I: fumA (REMIM1_CH02400); fumarate hydratase, class II: fumC (REMIM1_CH02398).
  (S)-Lactate => Pyruvate. (S)-Lactate + 2 Ferricytochrome c <=> Pyruvate + 2 Ferrocytochrome c + 2 H+ (R00196, EC 1.1.2.3). Catalysed by L-lactate dehydrogenase (cytochrome): lldD-1 (REMIM1_CH00433), lldD-3 (REMIM1_CH03182), lldD-2 (REMIM1_CH01899).
  Ethanol <=> Acetaldehyde. Ethanol + NADP+ <=> Acetaldehyde + NADPH + H+ (R00746, EC 1.1.1.2). Catalysed by alcohol dehydrogenase (NADP+): adhC (REMIM1_CH02800).
  Acetaldehyde <=> Acetate. Acetaldehyde + NAD+ + H2O <=> Acetate + NADH + H+ (R00710, EC 1.2.1.3). Catalysed by aldehyde dehydrogenase (NAD+): REMIM1_PE00458, REMIM1_PE00488, REMIM1_PF00575, REMIM1_PF00553.
  Acetaldehyde <=> Acetate. Acetaldehyde + NADP+ + H2O <=> Acetate + NADPH + H+ (R00711, EC 1.2.1.-). Catalysed by aldehyde dehydrogenase: REMIM1_CH03802.
  Ethanol <=> Acetaldehyde. Ethanol + NAD+ <=> Acetaldehyde + NADH + H+ (R00754, EC 1.1.1.1). Catalysed by alcohol dehydrogenase: REMIM1_CH01196; S-(hydroxymethyl)glutathione dehydrogenase / alcohol dehydrogenase: adhI-1 (REMIM1_CH02236), adhI-2 (REMIM1_PF00506); alcohol dehydrogenase, propanol-preferring: adhA-1 (REMIM1_PB00116), adhA-2 (REMIM1_PB00117).
  (R)-S-Lactoylglutathione => (R)-Lactate. (R)-S-Lactoylglutathione + H2O <=> Glutathione + (R)-Lactate (R01736, EC 3.1.2.6). Catalysed by hydroxyacylglutathione hydrolase: gloB (REMIM1_CH03897), REMIM1_CH03058.
  (R)-Lactaldehyde <=> Methylglyoxal. (R)-Lactaldehyde + NAD+ <=> Methylglyoxal + NADH + H+ (R02527, EC 1.1.1.79). Catalysed by glyoxylate/hydroxypyruvate reductase: ghrA-1 (REMIM1_CH00187), ghrA-2 (REMIM1_PF00578).
  (R)-S-Lactoylglutathione <=> Methylglyoxal. (R)-S-Lactoylglutathione <=> Glutathione + Methylglyoxal (R02530, EC 4.4.1.5). Catalysed by lactoylglutathione lyase: REMIM1_CH00493, gloA (REMIM1_CH01938).

[Compounds on the reference map, across all species]
Pyruvate; Acetyl-CoA; Acetate; Oxaloacetate; Succinate; Formate; Thiamin diphosphate; Phosphoenolpyruvate; Malonyl-CoA; Acetaldehyde; Fumarate; (S)-Malate; (S)-Lactate; Acetyl phosphate; (R)-Lactate; Acetoacetyl-CoA; (S)-Lactaldehyde; Ethanol; Methylglyoxal; (R)-Lactaldehyde; (R)-2-Hydroxybutane-1,2,4-tricarboxylate; (R)-2-Ethylmalate; alpha-Isopropylmalate; Acetylenedicarboxylate; (R)-S-Lactoylglutathione; 2-Hydroxyethylenedicarboxylate; 2-(alpha-Hydroxyethyl)thiamine diphosphate; Acetyl adenylate; 2-Propylmalate; Enzyme N6-(lipoyl)lysine; Enzyme N6-(dihydrolipoyl)lysine; [Dihydrolipoyllysine-residue acetyltransferase] S-acetyldihydrolipoyllysine

[Modules complete in this genome]
  Phosphate acetyltransferase-acetate kinase pathway, acetyl-CoA => acetate (M00579)
  Pyruvate oxidation, pyruvate => acetyl-CoA (M00307)
  CAM (Crassulacean acid metabolism), light (M00169)

[Related pathways]
  Glycolysis / Gluconeogenesis; Citrate cycle (TCA cycle); Fatty acid biosynthesis; Alanine, aspartate and glutamate metabolism; Glycine, serine and threonine metabolism; Valine, leucine and isoleucine biosynthesis; Lysine biosynthesis; Glyoxylate and dicarboxylate metabolism; Propanoate metabolism; Butanoate metabolism; Nicotinate and nicotinamide metabolism
